Porphyrin metabolism - Apis florea (little honeybee)
KEGG pathway aflr00860
Organism: Apis florea (little honeybee) (Eukaryotes > Animals > Insects > Hymenoptera)
Projected from a reference pathway through KEGG orthologs, so not all of it need apply to this organism.
Class: Metabolism > Metabolism of cofactors and vitamins

Heme biosynthesis, animals and fungi, glycine => heme (module M00868, complete in this genome)
(1) Glycine => 5-Aminolevulinate. Succinyl-CoA + Glycine <=> 5-Aminolevulinate + CoA + CO2 (R00830, EC 2.3.1.37). Catalysed by 5-aminolevulinate synthase: Alas (100867695).
(2) 5-Aminolevulinate => Porphobilinogen. 2 5-Aminolevulinate <=> Porphobilinogen + 2 H2O (R00036, EC 4.2.1.24). Catalysed by porphobilinogen synthase: Pbgs (100870126).
(3) Porphobilinogen => Hydroxymethylbilane. 4 Porphobilinogen + H2O <=> Hydroxymethylbilane + 4 Ammonia (R00084, EC 2.5.1.61). Catalysed by hydroxymethylbilane synthase: l(3)02640 (100868977).
(4) Hydroxymethylbilane => Uroporphyrinogen III. Hydroxymethylbilane <=> Uroporphyrinogen III + H2O (R03165, EC 4.2.1.75). Catalysed by uroporphyrinogen-III synthase: Uros1 (100871197).
(5) Uroporphyrinogen III => Coproporphyrinogen III. Uroporphyrinogen III <=> Coproporphyrinogen III + 4 CO2 (R03197, EC 4.1.1.37). Catalysed by uroporphyrinogen decarboxylase: Urod (100865886).
(6) Coproporphyrinogen III => Protoporphyrinogen IX. Coproporphyrinogen III + Oxygen <=> Protoporphyrinogen IX + 2 CO2 + 2 H2O (R03220, EC 1.3.3.3). Catalysed by coproporphyrinogen III oxidase: Coprox (100868957).
(7) Protoporphyrinogen IX => Protoporphyrin. Protoporphyrinogen IX + 3 Oxygen <=> Protoporphyrin + 3 Hydrogen peroxide (R03222, EC 1.3.3.4). Catalysed by protoporphyrinogen/coproporphyrinogen III oxidase: Ppox (100871722).
(8) Protoporphyrin => Heme. Protoporphyrin + Fe2+ <=> Heme + 2 H+ (R00310, EC 4.98.1.1). Catalysed by protoporphyrin/coproporphyrin ferrochelatase: FeCH (100866776).

Heme biosynthesis, bacteria, glutamyl-tRNA => coproporphyrin III => heme (module M00926, partly present)
(1) L-Glutamyl-tRNA(Glu) => (S)-4-Amino-5-oxopentanoate. Reaction R04109. No gene is listed for this step.
(2) (S)-4-Amino-5-oxopentanoate => 5-Aminolevulinate. Reaction R02272. No gene is listed for this step.
(3) 5-Aminolevulinate => Porphobilinogen. Reaction R00036 (Pbgs), as in step 2 of module M00868.
(4) Porphobilinogen => Hydroxymethylbilane. Reaction R00084 (l(3)02640), as in step 3 of module M00868.
(5) Hydroxymethylbilane => Uroporphyrinogen III. Reaction R03165 (Uros1), as in step 4 of module M00868.
(6) Uroporphyrinogen III => Coproporphyrinogen III. Reaction R03197 (Urod), as in step 5 of module M00868.
(7) Coproporphyrinogen III => Coproporphyrin III. Coproporphyrinogen III + 3 Oxygen <=> Coproporphyrin III + 3 Hydrogen peroxide (R04178, EC 1.3.3.15). Catalysed by protoporphyrinogen/coproporphyrinogen III oxidase: Ppox.
(8) Coproporphyrin III => Fe-coproporphyrin III. Fe-coproporphyrin III + 2 H+ <=> Coproporphyrin III + Fe2+ (R11329, EC 4.99.1.9). Catalysed by protoporphyrin/coproporphyrin ferrochelatase: FeCH.
(9) Fe-coproporphyrin III => Heme. Reaction R11522. No gene is listed for this step.

Further reactions
L-Glutamate => L-Glutamyl-tRNA(Glu). tRNA(Glu) + L-Glutamate + ATP <=> L-Glutamyl-tRNA(Glu) + Diphosphate + AMP (R05578, EC 6.1.1.17). Catalysed by glutamyl-tRNA synthetase: GluRS-m (105735197); bifunctional glutamyl/prolyl-tRNA synthetase: GluProRS (100869011).
Cob(II)yrinate a,c diamide => Adenosyl cobyrinate a,c diamide. 2 ATP + 2 Cob(II)yrinate a,c diamide + [Reduced NADPH---hemoprotein reductase] <=> 2 Triphosphate + 2 Adenosyl cobyrinate a,c diamide + [Oxidized NADPH---hemoprotein reductase] (R12184, EC 2.5.1.17). Catalysed by cob(I)alamin adenosyltransferase: 100870744.
Cob(I)yrinate a,c diamide => Adenosyl cobyrinate a,c diamide. Cob(I)yrinate a,c diamide + ATP <=> Adenosyl cobyrinate a,c diamide + Triphosphate (R05220, EC 2.5.1.17). Catalysed by cob(I)alamin adenosyltransferase: 100870744.
Uroporphyrinogen I => Coproporphyrinogen I. Uroporphyrinogen I <=> Coproporphyrinogen I + 4 CO2 (R04972, EC 4.1.1.37). Catalysed by uroporphyrinogen decarboxylase: Urod.
Heme <=> Biliverdin + Fe2+. Heme + 3 [Reduced NADPH---hemoprotein reductase] + 3 Oxygen <=> Biliverdin + CO + Fe2+ + 3 [Oxidized NADPH---hemoprotein reductase] + 3 H2O (R00311, EC 1.14.14.18). Catalysed by heme oxygenase 2: Ho (100869433).
Fe2+ => Fe3+. Oxygen + 4 Fe2+ + 4 H+ <=> 4 Fe3+ + 2 H2O (R00078, EC 1.16.3.1). Catalysed by ferritin heavy chain: Fer1HCH (100864144), Fer3HCH (100871508); frataxin: fh (100870072).
Biliverdin => Bilirubin. Bilirubin + NAD+ <=> Biliverdin + NADH + H+ (R02391, EC 1.3.1.24). Catalysed by biliverdin reductase / flavin reductase: 105736343.
Bilirubin => Bilirubin beta-diglucuronide. 2 UDP-glucuronate + Bilirubin <=> 2 UDP + Bilirubin beta-diglucuronide (R02389, EC 2.4.1.17). Catalysed by glucuronosyltransferase: 100865194, 100866154, 100867731, 100870046, 100870565, 100870733, 100870857, 100871149.
Bilirubin beta-diglucuronide => D-Urobilinogen. Bilirubin beta-diglucuronide + 2 H2O + 3 Reduced acceptor <=> D-Urobilinogen + 2 D-Glucuronate + 3 Acceptor (R04979, EC 3.2.1.31). Catalysed by beta-glucuronidase: 100871110.
Biliverdin => Bilirubin. Bilirubin + NADP+ <=> Biliverdin + NADPH + H+ (R02393, EC 1.3.1.24). Catalysed by biliverdin reductase / flavin reductase: 105736343.
Heme => Cytochrome c. Cytochrome c <=> Apocytochrome c + Heme (R02480, EC 4.4.1.17). Catalysed by cytochrome c heme-lyase: Cchl (100866108).
Heme => Heme O. Heme + H2O + trans,trans-Farnesyl diphosphate <=> Heme O + Diphosphate (R07411, EC 2.5.1.141). Catalysed by heme o synthase: Cox10 (100869668).
Heme O => Heme A. Heme O + H2O + 2 Acceptor <=> Heme A + 2 Reduced acceptor (R07412, EC 1.17.99.9). Catalysed by heme a synthase: 100867901.
Cob(I)alamin => Cobamide coenzyme. ATP + Cob(I)alamin <=> Triphosphate + Cobamide coenzyme (R01492, EC 2.5.1.17). Catalysed by cob(I)alamin adenosyltransferase: 100870744.
Cobinamide => Adenosyl cobinamide. ATP + Cobinamide <=> Triphosphate + Adenosyl cobinamide (R07268, EC 2.5.1.17). Catalysed by cob(I)alamin adenosyltransferase: 100870744.

Modules complete in this genome
Heme biosynthesis, animals and fungi, glycine => heme (M00868)
